Organism: Reichenbachiella faecimaris. Proteins placed by automatic annotation (unreviewed entries).

Sub-pathway: protein N(6)-(lipoyl)lysine from octanoyl-[acyl-carrier-protein]
Step 1 of 2: lipoyl(octanoyl) transferase (EC 2.3.1.181). Genes: lipB (SAMN04488029_1860, A0A1W2GBV0)
  octanoyl-[ACP] + L-lysyl-[protein] = N(6)-octanoyl-L-lysyl-[protein] + holo-[ACP] + H(+) [RHEA:17665]
Step 2 of 2: lipoyl synthase (EC 2.8.1.8). Genes: lipA (SAMN04488029_2495, A0A1W2GFV0)
  [[Fe-S] cluster scaffold protein carrying a second [4Fe-4S](2+) cluster] + N(6)-octanoyl-L-lysyl-[protein] + 2 oxidized [2Fe-2S]-[ferredoxin] + 2 S-adenosyl-L-methionine + 4 H(+) = [[Fe-S] cluster scaffold protein] + N(6)-[(R)-dihydrolipoyl]-L-lysyl-[protein] + 4 Fe(3+) + 2 hydrogen sulfide + 2 5'-deoxyadenosine + 2 L-methionine + 2 reduced [2Fe-2S]-[ferredoxin] [RHEA:16585]

Pathway: protein lipoylation via endogenous pathway (protein modification) in Reichenbachiella faecimaris.
